Bacillus virus Eoghan

Carbohydrate-active enzymes of this genome, by CAZy family (locus or protein name [GenBank protein]).
Taxonomy ID: 1273741
Lineage: Viruses; Duplodnaviria; Heunggongvirae; Uroviricota; Caudoviricetes; Caudoviricetes incertae sedis; Ehrlichviridae; Andromedavirus
Carbohydrate-Binding Modules (CBM) in 1 proteins

CBM50+CBM50
  EOGHAN_31 [AGE60795.1]